RNA processing > organelle machinery > pre-mRNA splicing > plastidial RNA splicing > group-II intron splicing > ribonuclease (RNC1)
Helianthus annuus, MapMan bin assignment (PLAZA 5.0)

Identifier: 16.11.4.1.1.2
Parent bin: RNA processing > organelle machinery > pre-mRNA splicing > plastidial RNA splicing > group-II intron splicing

Genes assigned to this bin (1):
- HanXRQChr14g0441861
